Tetrahydrofolate biosynthesis in Camphora micrantha

Class: Cofactor biosynthesis. Proteins placed by automatic annotation (unreviewed entries).

Sub-pathway: 2-amino-4-hydroxy-6-hydroxymethyl-7,8-dihydropteridine diphosphate from 7,8-dihydroneopterin triphosphate
Step 3 of 4: dihydroneopterin aldolase (EC 4.1.2.25). Genes: CKAN_02557000 (A0A3S3NBN6)
  7,8-dihydroneopterin = 6-hydroxymethyl-7,8-dihydropterin + glycolaldehyde [RHEA:10540]

Sub-pathway: 7,8-dihydrofolate from 2-amino-4-hydroxy-6-hydroxymethyl-7,8-dihydropteridine diphosphate and 4-aminobenzoate
Step 1 of 2: dihydropteroate synthase (EC 2.5.1.15); 2-amino-4-hydroxy-6-hydroxymethyldihydropteridine diphosphokinase (EC 2.7.6.3). Genes: CKAN_00110400 (A0A443N2Y2)
  (7,8-dihydropterin-6-yl)methyl diphosphate + 4-aminobenzoate = 7,8-dihydropteroate + diphosphate [RHEA:19949]
  6-hydroxymethyl-7,8-dihydropterin + ATP = (7,8-dihydropterin-6-yl)methyl diphosphate + AMP + H(+) [RHEA:11412]

Sub-pathway: 5,6,7,8-tetrahydrofolate from 7,8-dihydrofolate
Step 1 of 1: dihydrofolate reductase (EC 1.5.1.3); thymidylate synthase (EC 2.1.1.45). Genes: CKAN_01115700 (A0A3S3N7X2)
  (6S)-5,6,7,8-tetrahydrofolate + NADP(+) = 7,8-dihydrofolate + NADPH + H(+) [RHEA:15009]
  dUMP + (6R)-5,10-methylene-5,6,7,8-tetrahydrofolate = 7,8-dihydrofolate + dTMP [RHEA:12104]
